Starch and sucrose metabolism in Acinetobacter sp. (strain ADP1)
Subsystem of Path2Models BMID000000140771, a genome-scale metabolic model of Acinetobacter sp. (strain ADP1). It holds 6 reactions and 14 genes.
The model assigns no subsystems; reactions are grouped by the KEGG pathway of their KEGG reaction, so a group may be only a fragment of its pathway. Arrows are two-way because the pipeline did not curate directions.

1. alpha-D-Glucose 6-phosphate ketol-isomerase (MNXR35757_i), EC 5.3.1.9
   beta-D-fructofuranose 6-phosphate(2-) <-> alpha-D-glucose 6-phosphate(2-)  (intracellular)
   Genes: pgi [ACIAD0101] or MetaCyc_GJVV_99_MONOMER

2. alpha-D-Glucose 1-phosphate 1,6-phosphomutase (MNXR34277_i), EC 5.4.2.10, 5.4.2.2, 5.4.2.5, 5.4.2.6, 5.4.2.8
   alpha-D-glucose 6-phosphate(2-) <-> alpha-D-glucose 1-phosphate(2-)  (intracellular)
   Genes: ACIAD_RS04165 [ACIAD0902] or MetaCyc_GJVV_102_MONOMER

3. UTP:alpha-D-glucose-1-phosphate uridylyltransferase (MNXR37123_i), EC 2.7.7.9
   H(+) + diphosphate(3-) + UDP-D-glucose(2-) <-> H(+) + UTP (3-) + alpha-D-glucose 1-phosphate(2-)  (intracellular)
   Genes: galU [ACIAD0099] or MetaCyc_GJVV_97_MONOMER

4. UDPglucose:D-glucose-6-phosphate 1-alpha-D-glucosyltransferase (MNXR59394_i), EC 2.4.1.15
   H(+) + UDP + alpha,alpha-trehalose 6-phosphate(2-) <-> alpha-D-glucose 6-phosphate(2-) + UDP-D-glucose(2-)  (intracellular)
   Genes: otsA [ACIAD1774] or MetaCyc_GJVV_1683_MONOMER

5. UDP-glucose:NAD+ 6-oxidoreductase (MNXR24865_i), EC 1.1.1.22
   H2O + UDP-D-glucose(2-) + 2 NAD(+) <-> 3 H(+) + 2 NADH(2-) + UDP-alpha-D-glucuronate(3-)  (intracellular)
   Genes: ACIAD_RS00335 [ACIAD0072] or ACIAD_RS00465 [ACIAD0100] or MetaCyc_GJVV_72_MONOMER or MetaCyc_GJVV_98_MONOMER

6. Trehalose-6-phosphate phosphohydrolase (MNXR5121_i), EC 3.1.3.12
   H2O + alpha,alpha-trehalose 6-phosphate(2-) <-> alpha,alpha-trehalose + phosphate  (intracellular)
   Genes: otsB [ACIAD1775] or MetaCyc_GJVV_1684_MONOMER

Genes: pgi, MetaCyc_GJVV_99_MONOMER, ACIAD_RS04165, MetaCyc_GJVV_102_MONOMER, galU, MetaCyc_GJVV_97_MONOMER, ACIAD_RS00335, ACIAD_RS00465, MetaCyc_GJVV_72_MONOMER, MetaCyc_GJVV_98_MONOMER, otsA, MetaCyc_GJVV_1683_MONOMER, otsB, MetaCyc_GJVV_1684_MONOMER